Pathway: Selenocompound metabolism - Colwellia sp. PAMC 21821
KEGG pathway colw00450
Organism: Colwellia sp. PAMC 21821 (Prokaryotes > Bacteria > other Gammaproteobacteria > Colwellia)
Genes are placed on KEGG's reference pathway by orthology. The organism may not use every step.
Class: Metabolism > Metabolism of other amino acids

Reactions:
  L-Selenocysteine => L-Alanine + Hydrogen selenide. L-Selenocysteine + Reduced acceptor <=> Hydrogen selenide + L-Alanine + Acceptor (R03599, EC 4.4.1.16). Catalysed by cysteine desulfurase / selenocysteine lyase: A3Q33_16310.
  Selenate => Adenylyl selenate. ATP + Selenate <=> Diphosphate + Adenylyl selenate (R04929, EC 2.7.7.4). Catalysed by sulfate adenylyltransferase subunit 1: A3Q33_04175; sulfate adenylyltransferase subunit 2: A3Q33_04180.
  L-Selenocysteine => L-Selenocystathionine. O-Phosphorylhomoserine + L-Selenocysteine <=> L-Selenocystathionine + Orthophosphate (R04944, EC 2.5.1.48). Catalysed by cystathionine gamma-synthase: A3Q33_10010.
  L-Selenocystathionine => Selenohomocysteine. L-Selenocystathionine + H2O <=> Selenohomocysteine + Ammonia + Pyruvate (R04941, EC 4.4.1.13). Catalysed by cysteine-S-conjugate beta-lyase: A3Q33_18880.
  Selenohomocysteine => L-Selenomethionine. Selenohomocysteine + 5-Methyltetrahydropteroyltri-L-glutamate <=> L-Selenomethionine + Tetrahydropteroyltri-L-glutamate (R09365, EC 2.1.1.13, 2.1.1.14). Catalysed by 5-methyltetrahydrofolate--homocysteine methyltransferase: A3Q33_14115; 5-methyltetrahydropteroyltriglutamate--homocysteine methyltransferase: A3Q33_11185.
  L-Selenomethionine => Methaneselenol. L-Selenomethionine + H2O <=> Methaneselenol + Ammonia + 2-Oxobutanoate (R04770, EC 4.4.1.11). Catalysed by methionine-gamma-lyase: A3Q33_02405.
  L-Selenomethionine => Selenomethionyl-tRNA(Met). ATP + L-Selenomethionine + tRNA(Met) <=> AMP + Diphosphate + Selenomethionyl-tRNA(Met) (R04773, EC 6.1.1.10). Catalysed by methionyl-tRNA synthetase: metG (A3Q33_01535).
  L-Selenocysteine => L-Selenocystathionine. O-Succinyl-L-homoserine + L-Selenocysteine <=> L-Selenocystathionine + Succinate (R04946, EC 2.5.1.48). Catalysed by cystathionine gamma-synthase: A3Q33_10010.
  Selenite => Hydrogen selenide. Hydrogen selenide + 3 NADP+ + 3 H2O <=> Selenite + 3 NADPH + 5 H+ (R03596, EC 1.8.1.9). Catalysed by thioredoxin reductase (NADPH): A3Q33_17065.
  Methylselenic acid => Methaneselenol. 2 NADPH + 2 H+ + Methylselenic acid <=> 2 NADP+ + 2 H2O + Methaneselenol (R09372, EC 1.8.1.9). Catalysed by thioredoxin reductase (NADPH): A3Q33_17065.
